Signaling by TGFB family members

Organism: Saccharomyces cerevisiae
Source: Reactome R-SCE-9006936

Inferred computationally, by protein orthology, from the curated human pathway; names of forms and residue numbers follow that pathway's proteins.

Evidence (PubMed): 21550381, 30184463, 19648010, 16636301, 28552280, 19762341, 27141051

Parent pathway: Signaling Pathways
Sub-pathways:
- Signaling by TGF-beta Receptor Complex

Genes (sub-pathways included) (1): KEX2